One subsystem of EMBL GEMs Roseovarius atlanticus R12B, a genome-scale metabolic model of Roseovarius atlanticus R12B: 15 reactions and 21 genes.
The model file names no subsystems; reactions are grouped by the subsystem or pathway that their identifiers have in BiGG, VMH, KEGG or MetaCyc, so a group may be only a fragment of its pathway.

1. Cytochrome oxidase bd (ubiquinol-8: 2 protons) (periplasm)
   2 H+ [cytosol] + 0.5 O2 [cytosol] + Ubiquinol-8 [cytosol] -> H2O [cytosol] + Ubiquinone-8 [cytosol] + 2 H+ [periplasm]
   Genes: WP_057790779.1 and WP_057790781.1

2. Glycerol-3-phosphate dehydrogenase (ubiquinone-8)
   Glycerol 3-phosphate + Ubiquinone-8 -> Dihydroxyacetone phosphate + Ubiquinol-8  (cytosol)
   Genes: WP_057794713.1

3. Glucose dehydrogenase (ubiquinone-8 as acceptor) (periplasm)
   Ubiquinone-8 [cytosol] + D-Glucose [periplasm] + H2O [periplasm] -> Ubiquinol-8 [cytosol] + D-Gluconate [periplasm] + H+ [periplasm]
   Genes: WP_057789708.1

4. L-Lactate dehydrogenase (ubiquinone), EC 1.1.2.3
   L-Lactate + Ubiquinone-8 -> Pyruvate + Ubiquinol-8  (cytosol)
   Genes: WP_057792143.1

5. NADPH Quinone Reductase (Ubiquinone-8)
   H+ + Nicotinamide adenine dinucleotide phosphate - reduced + Ubiquinone-8 -> Nicotinamide adenine dinucleotide phosphate + Ubiquinol-8  (cytosol)
   Genes: WP_057789438.1

6. NAD transhydrogenase, EC 1.6.1.3
   Nicotinamide adenine dinucleotide + Nicotinamide adenine dinucleotide phosphate - reduced -> Nicotinamide adenine dinucleotide - reduced + Nicotinamide adenine dinucleotide phosphate  (cytosol)
   Genes: WP_057791373.1 or (WP_057792758.1 and WP_057792760.1)

7. QRr
   H+ + Nicotinamide adenine dinucleotide phosphate - reduced + Ubiquinone -> Nicotinamide adenine dinucleotide phosphate + Ubiquinol  (cytosol)
   Genes: WP_057794954.1

8. NAD(P) transhydrogenase (periplasm), EC 1.6.1.1
   Nicotinamide adenine dinucleotide - reduced [cytosol] + Nicotinamide adenine dinucleotide phosphate [cytosol] + 2 H+ [periplasm] -> 2 H+ [cytosol] + Nicotinamide adenine dinucleotide [cytosol] + Nicotinamide adenine dinucleotide phosphate - reduced [cytosol]
   Genes: WP_057792758.1 and WP_057792760.1

9. Thioredoxin reductase (NADPH), EC 1.8.1.9
   H+ + Nicotinamide adenine dinucleotide phosphate - reduced + Oxidized thioredoxin -> Nicotinamide adenine dinucleotide phosphate + Reduced thioredoxin  (cytosol)
   Genes: WP_057790027.1 or WP_057791813.1 or WP_057792245.1 or WP_057793600.1 or WP_057796952.1 or (WP_057790027.1 and WP_057792245.1) or (WP_057792245.1 and WP_057795333.1)

10. CYO1a
   2 H+ [cytosol] + 2 Ferricytochrome c [cytosol] + Ubiquinol [cytosol] -> 2 H+ [extracellular space] + 2 Ferrocytochrome c C42H53FeN8O6S2 [cytosol] + Ubiquinone [cytosol]

11. CYO1b
   0.5 O2 + 2 Ferrocytochrome c C42H53FeN8O6S2 -> H2O + 2 Ferricytochrome c  (cytosol)
   Genes: WP_057790165.1 and WP_057796491.1 and WP_057796493.1 and WP_057796499.1

12. L-Lactate dehydrogenase (menaquinone), EC 1.1.2.3
   L-Lactate + Menaquinone 8 -> Menaquinol 8 + Pyruvate  (cytosol)
   Genes: WP_057792143.1

13. Nitrate reductase (Menaquinol-8)
   2 H+ [cytosol] + Menaquinol 8 [cytosol] + Nitrate [cytosol] -> H2O [cytosol] + Menaquinone 8 [cytosol] + Nitrite [cytosol] + 2 H+ [extracellular space]

14. NADH dehydrogenase (menaquinone-8 & 0 protons)
   H+ + Menaquinone 8 + Nicotinamide adenine dinucleotide - reduced -> Menaquinol 8 + Nicotinamide adenine dinucleotide  (cytosol)
   Genes: WP_057796390.1

15. NADPH Quinone Reductase (Menaquinone-8)
   H+ + Menaquinone 8 + Nicotinamide adenine dinucleotide phosphate - reduced -> Menaquinol 8 + Nicotinamide adenine dinucleotide phosphate  (cytosol)
   Genes: WP_057796390.1

Genes: WP_057790165.1, WP_057796491.1, WP_057796493.1, WP_057796499.1, WP_057790779.1, WP_057790781.1, WP_057794713.1, WP_057789708.1, WP_057792143.1, WP_057796390.1, WP_057789438.1, WP_057791373.1, WP_057792758.1, WP_057792760.1, WP_057794954.1, WP_057790027.1, WP_057791813.1, WP_057792245.1, WP_057793600.1, WP_057796952.1, WP_057795333.1

Subsystem: Oxidative Phosphorylation